One subsystem of EMBL GEMs Salimicrobium jeotgali MJ3, a genome-scale metabolic model of Salimicrobium jeotgali MJ3: 19 reactions and 11 genes.
The model file names no subsystems; reactions are grouped by the subsystem or pathway that their identifiers have in BiGG, VMH, KEGG or MetaCyc, so a group may be only a fragment of its pathway.

1. Homoserine O trans acetylase, EC 2.3.1.31
   Acetyl-CoA + L-Homoserine <-> CoA + O Acetyl L homoserine  (cytosol)
   Genes: WP_008589352.1 or WP_008590972.1

2. O acetylhomoserine  thiol  lyase, EC 2.5.1.49
   Hydrogen sulfide + O Acetyl L homoserine -> Acetate + H+ + L-Homocysteine  (cytosol)
   Genes: WP_008590970.1 or WP_008590972.1

3. Methionine synthase, EC 2.1.1.13
   5-Methyltetrahydrofolate + L-Homocysteine -> H+ + L-Methionine + 5,6,7,8-Tetrahydrofolate  (cytosol)
   Genes: WP_008590183.1

4. Methionine adenosyltransferase, EC 2.5.1.6
   ATP + H2O + L-Methionine -> S-Adenosyl-L-methionine + Phosphate + Diphosphate  (cytosol)
   Genes: WP_008587392.1

5. Cytosine 5 methyltransferase, EC 2.1.1.37
   S-Adenosyl-L-methionine + Cytosine <-> S-Adenosyl-L-homocysteine + H+ + 5-Methylcytosine  (cytosol)

6. S-adenosylhomocysteine nucleosidase, EC 3.2.2.9
   S-Adenosyl-L-homocysteine + H2O -> Adenine + S-Ribosyl-L-homocysteine  (cytosol)
   Genes: WP_008588714.1

7. Methionine g lyase, EC 4.4.1.11
   H2O + L-Methionine -> 2-Oxobutanoate + Ammonium + Methanethiol  (cytosol)
   Genes: WP_008587751.1 or WP_008590970.1

8. Methionine oxidation (spontaneous)
   Hydrogen peroxide + L-Methionine -> H2O + L-Methionine Sulfoxide  (cytosol)
   Genes: none (spontaneous)

9. L-methionine-S-oxide reductase, EC 1.8.4.14
   L-Methionine Sulfoxide + Reduced thioredoxin -> H2O + L-Methionine + Oxidized thioredoxin  (cytosol)
   Genes: WP_008588357.1

10. Methionine oxidation 2 (spontaneous)
   Hydrogen peroxide + L-Methionine -> H2O + L-methionine-R-sulfoxide  (cytosol)
   Genes: none (spontaneous)

11. L-methionine-R-sulfoxide reductase, EC 1.8.4.14
   L-methionine-R-sulfoxide + Reduced thioredoxin -> H2O + L-Methionine + Oxidized thioredoxin  (cytosol)
   Genes: WP_008588357.1

12. Metb1, EC 2.5.1.48
   L-Cysteine + O Acetyl L homoserine -> Acetate + L-Cystathionine + H+  (cytosol)
   Genes: WP_008590970.1

13. Cystathionine g lyase, EC 4.4.1.1
   L-Cystathionine + H2O -> 2-Oxobutanoate + L-Cysteine + Ammonium  (cytosol)
   Genes: WP_008590970.1 or WP_062838373.1

14. O-succinylhomoserine lyase (L-cysteine), EC 2.5.1.48
   L-Cysteine + O-Succinyl-L-homoserine -> L-Cystathionine + H+ + Succinate  (cytosol)
   Genes: WP_008590970.1 or WP_008590972.1 or WP_062838373.1

15. Cystathionine b-lyase, EC 4.4.1.8
   L-Cystathionine + H2O -> L-Homocysteine + Ammonium + Pyruvate  (cytosol)
   Genes: WP_008587342.1 or WP_008590970.1

16. Homoserine O-succinyltransferase, EC 2.3.1.46
   L-Homoserine + Succinyl-CoA -> CoA + O-Succinyl-L-homoserine  (cytosol)

17. O succinylhomoserine lyase  H2S, EC 2.5.1.-, 2.5.1.48
   Hydrogen sulfide + O-Succinyl-L-homoserine -> L-Homocysteine + Succinate  (cytosol)
   Genes: WP_008590184.1

18. O-succinylhomoserine lyase (H2S), EC 2.5.1.48
   Hydrogen sulfide + O-Succinyl-L-homoserine -> H+ + L-Homocysteine + Succinate  (cytosol)
   Genes: WP_008590970.1 or WP_008590972.1 or WP_062838373.1

19. O succinylhomoserine lyase  elimination   reversible, EC 4.2.99.9
   H2O + O-Succinyl-L-homoserine -> 2-Oxobutanoate + H+ + Ammonium + Succinate  (cytosol)
   Genes: WP_008590184.1 or WP_008590970.1 or WP_062838373.1

Subsystem: Methionine Metabolism